Arginine and proline metabolism in Bradyrhizobium erythrophlei GAS401
Subsystem of EMBL GEMs Bradyrhizobium erythrophlei GAS401, a genome-scale metabolic model of Bradyrhizobium erythrophlei GAS401. It holds 39 reactions and 36 genes.
The model file names no subsystems; reactions are grouped by the subsystem or pathway that their identifiers have in BiGG, VMH, KEGG or MetaCyc, so a group may be only a fragment of its pathway.

- N2-Acetyl-L-ornithine + H2O -> Acetate + Ornithine in the cytosol. Acetylornithine deacetylase (EC 3.5.1.16), encoded by WP_072826643.1.
- Carbamoyl phosphate + Ornithine <-> L-Citrulline + H+ + Phosphate in the cytosol. Ornithine carbamoyltransferase (EC 2.1.3.3), encoded by WP_072817915.1.
- L-Aspartate + ATP + L-Citrulline -> AMP + N(omega)-(L-Arginino)succinate + H+ + Diphosphate in the cytosol. Argininosuccinate synthase (EC 6.3.4.5), encoded by WP_072817080.1 or WP_072818284.1.
- N(omega)-(L-Arginino)succinate <-> L-Arginine + Fumarate in the cytosol. Argininosuccinate lyase (EC 4.3.2.1), encoded by WP_072818284.1 or WP_072819815.1.
- L-Arginine + H+ -> Agmatine + CO2 in the cytosol. Arginine decarboxylase (EC 4.1.1.19), encoded by WP_072817739.1.
- Agmatine + H2O -> Putrescine + Urea in the cytosol. Agmatinase (EC 3.5.3.11), encoded by WP_072815925.1 or WP_072821769.1 or WP_072825027.1 or WP_072825906.1.
- 2-Oxoglutarate + Putrescine -> 4-Aminobutanal + L-Glutamate in the cytosol. Putrescine Transaminase (EC 2.6.1.82), encoded by WP_072816311.1.
- 4-Aminobutanal + H2O + Nicotinamide adenine dinucleotide -> 4-Aminobutanoate + 2 H+ + Nicotinamide adenine dinucleotide - reduced in the cytosol. Aminobutyraldehyde dehydrogenase (EC 1.2.1.3), encoded by WP_072816677.1 or WP_072820933.1.
- 4-Aminobutanoate + 2-Oxoglutarate -> L-Glutamate + Succinic semialdehyde in the cytosol. 4-aminobutyrate transaminase (EC 2.6.1.19), encoded by WP_072815660.1 or WP_072817916.1.
- Acetyl-CoA + L-Glutamate -> N-Acetyl-L-glutamate + Coenzyme A + H+ in the cytosol. N-acetylglutamate synthase (EC 2.3.1.1), encoded by WP_072818889.1.
- N-Acetyl-L-glutamate + ATP -> N-Acetyl-L-glutamyl 5-phosphate + ADP in the cytosol. Acetylglutamate kinase (EC 2.7.2.8), encoded by WP_072819105.1.
- N-Acetyl-L-glutamate 5-semialdehyde + Nicotinamide adenine dinucleotide phosphate + Phosphate <-> N-Acetyl-L-glutamyl 5-phosphate + H+ + Nicotinamide adenine dinucleotide phosphate - reduced in the cytosol. N-acetyl-g-glutamyl-phosphate reductase (EC 1.2.1.38), encoded by WP_072825189.1.
- N2-Acetyl-L-ornithine + 2-Oxoglutarate <-> N-Acetyl-L-glutamate 5-semialdehyde + L-Glutamate in the cytosol. Acetylornithine transaminase (EC 2.6.1.11), encoded by WP_072816311.1 or WP_072817916.1.
- N-Acetyl-L-glutamate 5-semialdehyde + H2O -> Acetate + L-Glutamate 5-semialdehyde in the cytosol. N-acetylornithine deacetylase, encoded by WP_072826643.1.
- L-Glutamate 5-semialdehyde -> 1-Pyrroline-5-carboxylate + H+ + H2O in the cytosol. L-glutamate 5-semialdehyde dehydratase (spontaneous), spontaneous (no gene).
- 1-Pyrroline-5-carboxylate + 2 H2O + Nicotinamide adenine dinucleotide -> L-Glutamate + H+ + Nicotinamide adenine dinucleotide - reduced in the cytosol. 1-pyrroline-5-carboxylate dehydrogenase (EC 1.5.1.12), encoded by WP_072826235.1.
- ATP + L-Glutamate -> ADP + L-Glutamate 5-phosphate in the cytosol. Glutamate 5-kinase (EC 2.7.2.11), encoded by WP_072818202.1.
- L-Glutamate 5-phosphate + H+ + Nicotinamide adenine dinucleotide phosphate - reduced -> L-Glutamate 5-semialdehyde + Nicotinamide adenine dinucleotide phosphate + Phosphate in the cytosol. Glutamate-5-semialdehyde dehydrogenase (EC 1.2.1.41), encoded by WP_072818203.1.
- L-Glutamate + 2-keto-4-methylthiobutyrate -> 2-Oxoglutarate + L-Methionine in the cytosol. 2-keto-4-methylthiobutyrate transamination (EC 2.6.1.5, 2.6.1.57), encoded by WP_072816505.1.
- 2-Oxoglutarate + Ornithine -> L-Glutamate + L-Glutamate 5-semialdehyde in the cytosol. Ornithine transaminase (EC 2.6.1.13), encoded by WP_072816311.1 or WP_072817916.1 or WP_072818124.1.
- 2-Oxoglutarate + N2-Succinyl-L-ornithine -> L-Glutamate + N2-Succinyl-L-glutamate 5-semialdehyde in the cytosol. Succinylornithine transaminase (EC 2.6.1.81), encoded by WP_072817916.1.
- H2O + Nicotinamide adenine dinucleotide + N2-Succinyl-L-glutamate 5-semialdehyde -> 2 H+ + Nicotinamide adenine dinucleotide - reduced + N2-Succinyl-L-glutamate in the cytosol. Succinylglutamic semialdehyde dehydrogenase (EC 1.2.1.71), no gene assigned.
- H2O + N2-Succinyl-L-glutamate -> L-Glutamate + Succinate in the cytosol. Succinylglutamate desuccinylase (EC 3.5.1.96), no gene assigned.
- 1-Pyrroline-5-carboxylate + 2 H+ + Nicotinamide adenine dinucleotide phosphate - reduced -> Nicotinamide adenine dinucleotide phosphate + L-Proline in the cytosol. Pyrroline-5-carboxylate reductase (EC 1.5.1.2), encoded by WP_072817166.1.
- Flavin adenine dinucleotide oxidized + L-Proline -> 1-Pyrroline-5-carboxylate + Flavin adenine dinucleotide reduced + H+ in the cytosol. Proline dehydrogenase (EC 1.5.99.8), encoded by WP_072826235.1.
- H+ + Nicotinamide adenine dinucleotide - reduced + Succinic semialdehyde <-> Gamma-hydroxybutyrate + Nicotinamide adenine dinucleotide in the cytosol. Gamma-hydroxybutyrate dehydrogenase (NADH) (EC 1.1.1.61), encoded by WP_072816695.1.
- H2O + Nicotinamide adenine dinucleotide + Succinic semialdehyde -> 2 H+ + Nicotinamide adenine dinucleotide - reduced + Succinate in the cytosol. Succinate-semialdehyde dehydrogenase (NAD) (EC 1.2.1.24), encoded by WP_072816681.1 or WP_072818611.1 or WP_072820933.1.
- H2O + Nicotinamide adenine dinucleotide phosphate + Succinic semialdehyde -> 2 H+ + Nicotinamide adenine dinucleotide phosphate - reduced + Succinate in the cytosol. Succinate-semialdehyde dehydrogenase (NADP) (EC 1.2.1.79), encoded by WP_072816535.1 or WP_072818611.1 or WP_072820933.1 or WP_072824629.1.
- S-Adenosylmethioninamine + Putrescine -> 5-Methylthioadenosine + H+ + Spermidine in the cytosol. Spermidine synthase (EC 2.5.1.16), no gene assigned.
- 5-Methylthioadenosine + Phosphate -> Adenine + 5-Methylthio-5-deoxy-D-ribose 1-phosphate in the cytosol. 5  methylthioadenosine phosphorylase (EC 2.4.2.28), encoded by WP_072821998.1.
- 5-Methylthio-5-deoxy-D-ribose 1-phosphate <-> 5-Methylthio-5-deoxy-D-ribulose 1-phosphate in the cytosol. 5-methylthioribose-1-phosphate isomerase (EC 5.3.1.23), encoded by WP_072822000.1.
- 5-Methylthio-5-deoxy-D-ribulose 1-phosphate -> H2O + 2,3-diketo-5-methylthio-1-phosphopentane in the cytosol. 5-Methylthio-5-deoxy-D-ribulose 1-phosphate dehydratase (EC 4.2.1.109), no gene assigned.
- 3 H2O + 2 Nicotinamide adenine dinucleotide + 2,3-diketo-5-methylthio-1-phosphopentane -> Formate + 4 H+ + 2 Nicotinamide adenine dinucleotide - reduced + Phosphate + 2-keto-4-methylthiobutyrate in the cytosol. 2,3-diketo-5-methylthio-1-phosphopentane degradation reaction, no gene assigned.
- L-Arginine + Succinyl-CoA -> Coenzyme A + H+ + N2-Succinyl-L-arginine in the cytosol. Arginine succinyltransferase (EC 2.3.1.109), no gene assigned.
- 2 H+ + 2 H2O + N2-Succinyl-L-arginine -> CO2 + 2 Ammonium + N2-Succinyl-L-ornithine in the cytosol. Succinylarginine dihydrolase (EC 3.5.3.23), encoded by WP_072817916.1.
- H+ + Ornithine -> CO2 + Putrescine in the cytosol. Ornithine Decarboxylase (EC 4.1.1.17), encoded by WP_072819989.1.
- S-Adenosyl-L-methionine + H+ -> S-Adenosylmethioninamine + CO2 in the cytosol. Adenosylmethionine decarboxylase (EC 4.1.1.50), no gene assigned.
- H2O + L-Prolinylglycine -> Glycine + L-Proline in the cytosol. Aminopeptidase (pro-gly), encoded by WP_072817609.1 or WP_072825336.1.
- 2 ATP + L-Glutamine + H2O + Bicarbonate -> 2 ADP + Carbamoyl phosphate + L-Glutamate + 2 H+ + Phosphate in the cytosol. Carbamoyl-phosphate synthase (glutamine-hydrolysing) (EC 6.3.5.5), encoded by WP_072817377.1 or WP_072817380.1 or (WP_072817377.1 and WP_072817380.1).

Genes: WP_072815660.1, WP_072817916.1, WP_072816677.1, WP_072820933.1, WP_072819105.1, WP_072818889.1, WP_072826643.1, WP_072816311.1, WP_072815925.1, WP_072821769.1, WP_072825027.1, WP_072825906.1, WP_072825189.1, WP_072817609.1, WP_072825336.1, WP_072817739.1, WP_072818284.1, WP_072819815.1, WP_072817080.1, WP_072817377.1, WP_072817380.1, WP_072818203.1, WP_072816695.1, WP_072818202.1, WP_072821998.1, WP_072822000.1, WP_072817915.1, WP_072819989.1, WP_072818124.1, WP_072826235.1, WP_072817166.1, WP_072816681.1, WP_072818611.1, WP_072816535.1, WP_072824629.1, WP_072816505.1